Phosphatidylethanolamine biosynthesis in Clostridium chauvoei JF4335

Class: Phospholipid metabolism. Proteins placed by automatic annotation (unreviewed entries).

Sub-pathway: phosphatidylethanolamine from CDP-diacylglycerol
Step 2 of 2: phosphatidylserine decarboxylase (EC 4.1.1.65). Genes: psd (CCH01_00410, S6EU02)
  a 1,2-diacyl-sn-glycero-3-phospho-L-serine + H(+) = a 1,2-diacyl-sn-glycero-3-phosphoethanolamine + CO2 [RHEA:20828]
